FMN biosynthesis in Chlamydia poikilotherma

Class: Cofactor biosynthesis. Proteins placed by automatic annotation (unreviewed entries).

Sub-pathway: FMN from riboflavin (ATP route)
Step 1 of 1: riboflavin kinase (EC 2.7.1.26); FAD synthase (EC 2.7.7.2). Genes: ribF (C834K_0487, A0A3B0PZZ9)
  riboflavin + ATP = FMN + ADP + H(+) [RHEA:14357]
  FMN + ATP + H(+) = FAD + diphosphate [RHEA:17237]
